Organism: Quercus lobata. Proteins placed by automatic annotation (unreviewed entries).

Sub-pathway: 1-deoxy-D-xylulose 5-phosphate from D-glyceraldehyde 3-phosphate and pyruvate
Step 1 of 1: 1-deoxy-D-xylulose-5-phosphate synthase (EC 2.2.1.7). Genes: LOC115977378 (A0A7N2L1M2), LOC115977379 (A0A7N2L2U5), QL06p006770 (A0A7N2LVY7), LOC115994870 (A0A7N2LW50)
  D-glyceraldehyde 3-phosphate + pyruvate + H(+) = 1-deoxy-D-xylulose 5-phosphate + CO2 [RHEA:12605]

Not placed at a step:
Other members. Genes: QL06p036076 (A0A7N2LZB7), QL06p036262 (A0A7N2M0E3)

Pathway: 1-deoxy-D-xylulose 5-phosphate biosynthesis (metabolic intermediate biosynthesis) in Quercus lobata.
